D-ribose degradation in Atta colombica

Class: Carbohydrate metabolism. Proteins placed by automatic annotation (unreviewed entries).

Sub-pathway: D-ribose 5-phosphate from beta-D-ribopyranose
Step 2 of 2: ribokinase (EC 2.7.1.15). Genes: ALC53_09328 (A0A195B7R1)
  D-ribose + ATP = D-ribose 5-phosphate + ADP + H(+) [RHEA:13697]
